Alanine and aspartate metabolism in Parabacteroides merdae ERR1022364
Subsystem of AGORA2 Parabacteroides merdae ERR1022364, a genome-scale metabolic model of Parabacteroides merdae ERR1022364, version 2.01. It holds 8 reactions and 11 genes.
Reactions are grouped by the subsystem they have in other AGORA2 strains.

1. Alanine dehydrogenase (EC 1.4.1.1)
   L-alanine + H2O + NAD+ ⇌ H+ + NADH + Ammonium + Pyruvate  (cytoplasm)
   Genes: ERR1022364.contigs.RAST.CDS.1431

2. Alanine Racemase, EC 5.1.1.1
   L-alanine ⇌ D-alanine  (cytoplasm)
   Genes: ERR1022364.contigs.RAST.CDS.3074

3. D-alanine--D-alanine ligase (EC 6.3.2.4)
   2 D-alanine + ATP → ADP + D-Alanyl-D-alanine + H+ + phosphate  (cytoplasm)

4. Argininosuccinate Synthase, EC 6.3.4.5
   L-aspartate + ATP + L-citrulline → AMP + N(omega)-(L-Arginino)succinate + H+ + Diphosphate  (cytoplasm)
   Genes: ERR1022364.contigs.RAST.CDS.111

5. Argininosuccinate Lyase, EC 4.3.2.1
   N(omega)-(L-Arginino)succinate ⇌ L-arginine + Fumarate  (cytoplasm)
   Genes: ERR1022364.contigs.RAST.CDS.2835

6. Asparagine Synthase (Glutamine-Hydrolysing), EC 6.3.5.4
   L-aspartate + ATP + L-glutamine + H2O → AMP + L-asparagine + L-glutamate + H+ + Diphosphate  (cytoplasm)
   Genes: ERR1022364.contigs.RAST.CDS.2565

7. Aspartate Transaminase, EC 2.6.1.1
   2-Oxoglutarate + L-aspartate ⇌ L-glutamate + Oxaloacetate  (cytoplasm)
   Genes: ERR1022364.contigs.RAST.CDS.1076 or ERR1022364.contigs.RAST.CDS.2909 or ERR1022364.contigs.RAST.CDS.648 or ERR1022364.contigs.RAST.CDS.966 or ERR1022364.contigs.RAST.CDS.316

8. asparagine synthetase, EC 6.3.1.1
   L-aspartate + ATP + Ammonium → AMP + L-asparagine + H+ + Diphosphate  (cytoplasm)
   Genes: ERR1022364.contigs.RAST.CDS.3424